Abscisic acid homeostasis

Organism: Helianthus annuus
Source: Plant Reactome R-HAN-9608520; GO: abscisic acid homeostasis (GO:1902265)

Inferred computationally, by protein orthology, from the curated rice pathway; names of forms and residue numbers follow that pathway's proteins.

Parent pathway: Hormone signaling, transport, and metabolism
Child pathways:
- Abscisic acid biosynthesis

Members (sub-pathways included) (8): LOC110885603, LOC110889755, LOC110898388, LOC110898389, LOC110911735, LOC110912650, LOC110925709, LOC110937034